Organism: Rhodobacter ferrooxidans. Proteins placed by automatic annotation (unreviewed entries).

Sub-pathway: (R)-pantoate from 3-methyl-2-oxobutanoate
Step 1 of 2: 3-methyl-2-oxobutanoate hydroxymethyltransferase (EC 2.1.2.11). Genes: panB (Rsw2DRAFT_2404, C8S2X6)
  (6R)-5,10-methylene-5,6,7,8-tetrahydrofolate + 3-methyl-2-oxobutanoate + H2O = 2-dehydropantoate + (6S)-5,6,7,8-tetrahydrofolate [RHEA:11824]

Sub-pathway: (R)-pantothenate from (R)-pantoate and beta-alanine
Step 1 of 1: pantoate--beta-alanine ligase (AMP-forming) (EC 6.3.2.1). Genes: panC (Rsw2DRAFT_2403, C8S2X5)
  (R)-pantoate + beta-alanine + ATP = (R)-pantothenate + AMP + diphosphate + H(+) [RHEA:10912]

Pathway: (R)-pantothenate biosynthesis (cofactor biosynthesis) in Rhodobacter ferrooxidans.
